Erythritol degradation in Tritonibacter horizontis

Class: Carbohydrate metabolism. Proteins placed by automatic annotation (unreviewed entries).

Member: L-erythrulose-1-phosphate isomerase (EC 5.3.1.33). Genes: tpiA (TRIHO_28900, A0A132BW17)
  L-erythrulose 1-phosphate = D-erythrulose 4-phosphate [RHEA:49588]
